# RNA polymerase - Deefgea piscis
KEGG pathway dee03020
Organism: Deefgea piscis (Prokaryotes > Bacteria > Betaproteobacteria > Deefgea)
Projected from a reference pathway through KEGG orthologs, so not all of it need apply to this organism.
Class: Genetic Information Processing > Transcription

Genes
  rpoB (HQN60_04015): DNA-directed RNA polymerase subunit beta [K03043; EC 2.7.7.6]
  rpoC (HQN60_04010): DNA-directed RNA polymerase subunit beta' [K03046; EC 2.7.7.6]
  rpoA (HQN60_03855): DNA-directed RNA polymerase subunit alpha [K03040; EC 2.7.7.6]
  HQN60_08810: DNA-directed RNA polymerase subunit omega [K03060; EC 2.7.7.6]
